Pathway: Fructose and mannose metabolism - Novilysobacter avium
KEGG pathway lavi00051
Organism: Novilysobacter avium (Prokaryotes > Bacteria > other Gammaproteobacteria > Novilysobacter)
The steps and any description are KEGG's general ones. This genome's genes are matched to them by orthology.
Class: Metabolism > Carbohydrate metabolism

GDP-Man biosynthesis, Fru-6P => GDP-Man (module M01000, complete in this genome)
(1) D-Fructose 6-phosphate <=> D-Mannose 6-phosphate. D-Mannose 6-phosphate <=> D-Fructose 6-phosphate (R00772, EC 5.3.1.8). Catalysed by mannose-1-phosphate guanylyltransferase / mannose-6-phosphate isomerase: INQ42_10565.
(2) D-Mannose 6-phosphate <=> D-Mannose 1-phosphate (R01818, EC 5.4.2.8). Catalysed by phosphomannomutase / phosphoglucomutase: INQ42_00815.
(3) D-Mannose 1-phosphate => GDP-mannose. GTP + D-Mannose 1-phosphate <=> Diphosphate + GDP-mannose (R00885, EC 2.7.7.13). Catalysed by mannose-1-phosphate guanylyltransferase / mannose-6-phosphate isomerase: INQ42_10565.

Further reactions
  D-Fructose 6-phosphate => D-Fructose 1,6-bisphosphate. ATP + D-Fructose 6-phosphate <=> ADP + D-Fructose 1,6-bisphosphate (R00756, EC 2.7.1.11). Catalysed by ATP-dependent phosphofructokinase / diphosphate-dependent phosphofructokinase: INQ42_02995.
  D-Fructose 1,6-bisphosphate => D-Fructose 6-phosphate. D-Fructose 1,6-bisphosphate + H2O <=> D-Fructose 6-phosphate + Orthophosphate (R00762, EC 3.1.3.11). Catalysed by fructose-1,6-bisphosphatase I: INQ42_00125.
  D-Fructose 6-phosphate <=> D-Fructose 1,6-bisphosphate. Diphosphate + D-Fructose 6-phosphate <=> Orthophosphate + D-Fructose 1,6-bisphosphate (R00764, EC 2.7.1.90). Catalysed by ATP-dependent phosphofructokinase / diphosphate-dependent phosphofructokinase: INQ42_02995.
  D-Fructose 1,6-bisphosphate <=> D-Glyceraldehyde 3-phosphate. D-Fructose 1,6-bisphosphate <=> Glycerone phosphate + D-Glyceraldehyde 3-phosphate (R01068, EC 4.1.2.13). Catalysed by fructose-bisphosphate aldolase, class I: INQ42_03410.
  D-Glyceraldehyde 3-phosphate <=> Glycerone phosphate (R01015, EC 5.3.1.1). Catalysed by triosephosphate isomerase (TIM): INQ42_07985.
  D-Fructose 1-phosphate <=> Glycerone phosphate + D-Glyceraldehyde (R02568, EC 4.1.2.13). Catalysed by fructose-bisphosphate aldolase, class I: INQ42_03410.
  D-Mannose => D-Mannose 6-phosphate. Protein N(pi)-phospho-L-histidine + D-Mannose <=> Protein histidine + D-Mannose 6-phosphate (R02630, EC 2.7.1.191). Catalysed by mannose PTS system EIIA component: INQ42_03945.

Modules complete in this genome
  GDP-Man biosynthesis, Fru-6P => GDP-Man (M01000)
